A KEGG organism pathway
Organism: Berryella intestinalis (Prokaryotes > Bacteria > Actinomycetota > Berryella)
The steps and any description are KEGG's general ones. This genome's genes are matched to them by orthology.
Only part of this genome's gene assignments is listed here.

Reactions:
L-Glutamate <=> Ammonia + 2-Oxoglutarate. L-Glutamate + NADP+ + H2O <=> 2-Oxoglutarate + Ammonia + NADPH + H+ (R00248, EC 1.4.1.13, 1.4.1.4). Catalysed by glutamate dehydrogenase (NADP+): JI75_02100; glutamate synthase (NADPH) small chain: JI75_06630.
L-Glutamine + 2-Oxoglutarate => L-Glutamate. 2 L-Glutamate + NADP+ <=> L-Glutamine + 2-Oxoglutarate + NADPH + H+ (R00114, EC 1.4.1.13). Catalysed by glutamate synthase (NADPH) small chain: JI75_06630.
L-Glutamine => D-Glucosamine 6-phosphate. L-Glutamine + D-Fructose 6-phosphate <=> L-Glutamate + D-Glucosamine 6-phosphate (R00768, EC 2.6.1.16). Catalysed by glutamine---fructose-6-phosphate transaminase (isomerizing): JI75_08030.
L-Aspartate <=> Oxaloacetate. L-Aspartate + 2-Oxoglutarate <=> Oxaloacetate + L-Glutamate (R00355, EC 2.6.1.1). Catalysed by aspartate aminotransferase: JI75_06865.
L-Asparagine => L-Aspartate. L-Asparagine + H2O <=> L-Aspartate + Ammonia (R00485, EC 3.5.1.1). Catalysed by L-asparaginase: JI75_04970.
L-Aspartate => N6-(1,2-Dicarboxyethyl)-AMP. GTP + IMP + L-Aspartate <=> GDP + Orthophosphate + N6-(1,2-Dicarboxyethyl)-AMP (R01135, EC 6.3.4.4). Catalysed by adenylosuccinate synthase: JI75_00150.
N6-(1,2-Dicarboxyethyl)-AMP => Fumarate. N6-(1,2-Dicarboxyethyl)-AMP <=> Fumarate + AMP (R01083, EC 4.3.2.2). Catalysed by adenylosuccinate lyase: JI75_07840.
L-Aspartate => N-Carbamoyl-L-aspartate. Carbamoyl phosphate + L-Aspartate <=> Orthophosphate + N-Carbamoyl-L-aspartate (R01397, EC 2.1.3.2). Catalysed by aspartate carbamoyltransferase catalytic subunit: JI75_03890.

Name of this pathway: Alanine, aspartate and glutamate metabolism - Berryella intestinalis
KEGG pathway cbac00250
Class: Metabolism > Amino acid metabolism
